One subsystem of Path2Models BMID000000141820, a genome-scale metabolic model of Azospirillum sp. (strain B510): 1 reaction.
The model assigns no subsystems; reactions are grouped by the KEGG pathway of their KEGG reaction, so a group may be only a fragment of its pathway. Arrows are two-way because the pipeline did not curate directions.

reaction | equation | compartment | EC | gene rule | PMID
2-trans,6-trans-farnesol:NADP+ 1-oxidoreductase | H(+) + (2E,6E)-farnesal + NADPH ⇌ (2E,6E)-farnesol + NADP(+) | intracellular | 1.1.1.216 | - | -

Subsystem: Insect hormone biosynthesis